Organism: Homo sapiens

Components:
1. MBL2 (Mannose-binding protein C, UniProt P11226)
2. FBXO11 (F-box only protein 11, UniProt Q86XK2)
3. SCML4 (Sex comb on midleg-like protein 4, UniProt Q8N228)
4. LBHD1 (LBH domain-containing protein 1, UniProt Q9BQE6)

hu.MAP: huMAP3_04022.1
Evidence: machine learning method evidence used in automatic assertion (ECO:0008004)

Complex: Predicted complex FBXO11-LBHD1-MBL2-SCML4
Complex Portal accession: CPX-15935